# Glycosphingolipid biosynthesis - lacto and neolacto series - Ctenopharyngodon idella (grass carp)
KEGG pathway cide00601
Organism: Ctenopharyngodon idella (grass carp) (Eukaryotes > Animals > Fishes > Cypriniformes)
Projected from a reference pathway through KEGG orthologs, so not all of it need apply to this organism.
Class: Metabolism > Glycan biosynthesis and metabolism

[Glycosphingolipid biosynthesis, neolacto-series, LacCer => nLc4Cer (module M00071, complete in this genome)]
1. Lactosylceramide => Lc3Cer. UDP-N-acetyl-D-glucosamine + Lactosylceramide <=> UDP + Lc3Cer (R05971, EC 2.4.1.206). Catalysed by beta-1,3-N-acetylglucosaminyltransferase 5: b3gnt5b (127522518), b3gnt5a (127522655).
2. Lc3Cer => Paragloboside. UDP-D-galactose + Lc3Cer <=> UDP + Paragloboside (R05977, EC 2.4.1.275, 2.4.1.-). Catalysed by beta-1,4-galactosyltransferase 1: b4galt1l (127494089), b4galt1 (127519275); beta-1,4-galactosyltransferase 2: b4galt2 (127499106); beta-1,4-galactosyltransferase 3: si:dkey-199f5.8 (127496860), b4galt3 (127505003); beta-1,4-galactosyltransferase 4: b4galt4 (127512966).

[Further reactions]
  Lc4Cer => 3'-isoLM1. CMP-N-acetylneuraminate + Lc4Cer <=> CMP + 3'-isoLM1 (R06153, EC 2.4.3.6). Catalysed by N-acetyllactosaminide alpha-2,3-sialyltransferase (sialyltransferase 6): st3gal3b (127496807), st3gal3a (127514272); beta-galactoside alpha-2,3-sialyltransferase (sialyltransferase 4C): st3gal4 (127499702).
  Paragloboside => nLc5Cer. UDP-N-acetyl-D-glucosamine + Paragloboside <=> UDP + nLc5Cer (R05975, EC 2.4.1.149). Catalysed by N-acetyllactosaminide beta-1,3-N-acetylglucosaminyltransferase: si:dkey-160o24.3 (127494292), b3gnt2b (127498317), si:dkey-175m17.6 (127503845), b3gnt2a (127520567); beta-1,3-N-acetylglucosaminyltransferase 3: 127517639.
  nLc5Cer => nLc6Cer. UDP-D-galactose + nLc5Cer <=> UDP + nLc6Cer (R06033, EC 2.4.1.-). Catalysed by beta-1,4-galactosyltransferase 1: b4galt1l, b4galt1; beta-1,4-galactosyltransferase 3: si:dkey-199f5.8, b4galt3; beta-1,4-galactosyltransferase 4: b4galt4.
  nLc6Cer => nLc7Cer. UDP-N-acetyl-D-glucosamine + nLc6Cer <=> UDP + nLc7Cer (R05974, EC 2.4.1.149). Catalysed by N-acetyllactosaminide beta-1,3-N-acetylglucosaminyltransferase: si:dkey-160o24.3, b3gnt2b, si:dkey-175m17.6, b3gnt2a; beta-1,3-N-acetylglucosaminyltransferase 3: 127517639.
  VI2Fuc-nLc6 => (Gal)3 (Glc)1 (GlcNAc)2 (LFuc)2 (Cer)1. GDP-L-fucose + VI2Fuc-nLc6 <=> GDP + G00081 (R06076, EC 2.4.1.152). Catalysed by 4-galactosyl-N-acetylglucosaminide 3-alpha-L-fucosyltransferase: fut9a (127498841), 127517319; galactoside alpha-1,3-fucosyltransferase 4: 127495354.
  (Gal)3 (Glc)1 (GlcNAc)2 (LFuc)2 (Cer)1 => Trifucosyl Lewis y. GDP-L-fucose + G00081 <=> GDP + Trifucosyl Lewis y (R06227, EC 2.4.1.152, 2.4.1.-). Catalysed by 4-galactosyl-N-acetylglucosaminide 3-alpha-L-fucosyltransferase: fut9a, 127517319; galactoside alpha-1,3-fucosyltransferase 4: 127495354.
  nLc6Cer => V3Fuc-nLc6Cer. GDP-L-fucose + nLc6Cer <=> GDP + V3Fuc-nLc6Cer (R06038, EC 2.4.1.152, 2.4.1.-). Catalysed by 4-galactosyl-N-acetylglucosaminide 3-alpha-L-fucosyltransferase: fut9a, 127517319; galactoside alpha-1,3-fucosyltransferase 4: 127495354.
  V3Fuc-nLc6Cer => V3Fuc,III3Fuc-nLc6Cer. GDP-L-fucose + V3Fuc-nLc6Cer <=> GDP + V3Fuc,III3Fuc-nLc6Cer (R06221, EC 2.4.1.152, 2.4.1.-). Catalysed by 4-galactosyl-N-acetylglucosaminide 3-alpha-L-fucosyltransferase: fut9a, 127517319; galactoside alpha-1,3-fucosyltransferase 4: 127495354.
  nLc6Cer => III3Fuc-nLc6Cer. GDP-L-fucose + nLc6Cer <=> GDP + III3Fuc-nLc6Cer (R06230, EC 2.4.1.152, 2.4.1.-). Catalysed by 4-galactosyl-N-acetylglucosaminide 3-alpha-L-fucosyltransferase: fut9a, 127517319; galactoside alpha-1,3-fucosyltransferase 4: 127495354.
  IV2Fuc-nLc4Cer => III3,IV2Fuc-nLc4Cer. GDP-L-fucose + IV2Fuc-nLc4Cer <=> GDP + III3,IV2Fuc-nLc4Cer (R06095, EC 2.4.1.152, 2.4.1.-). Catalysed by 4-galactosyl-N-acetylglucosaminide 3-alpha-L-fucosyltransferase: fut9a, 127517319; galactoside alpha-1,3-fucosyltransferase 4: 127495354.
  Paragloboside => III3Fuc-nLc4Cer. GDP-L-fucose + Paragloboside <=> GDP + III3Fuc-nLc4Cer (R06025, EC 2.4.1.152, 2.4.1.-). Catalysed by 4-galactosyl-N-acetylglucosaminide 3-alpha-L-fucosyltransferase: fut9a, 127517319; galactoside alpha-1,3-fucosyltransferase 4: 127495354.
  Sialyl-3-paragloboside => 3',8'-LD1. CMP-N-acetylneuraminate + Sialyl-3-paragloboside <=> CMP + 3',8'-LD1 (R06032, EC 2.4.3.8). Catalysed by alpha-N-acetylneuraminate alpha-2,8-sialyltransferase (sialyltransferase 8A): st8sia1 (127511328).
  Sialyl-3-paragloboside => IV3NeuAc,III3Fuc-nLc4Cer. GDP-L-fucose + Sialyl-3-paragloboside <=> GDP + IV3NeuAc,III3Fuc-nLc4Cer (R06075, EC 2.4.1.-). Catalysed by galactoside alpha-1,3-fucosyltransferase 4: 127495354.
  nLc8Cer => (Gal)4 (Glc)1 (GlcNAc)3 (LFuc)1 (Cer)1. GDP-L-fucose + nLc8Cer <=> GDP + G00084 (R06039, EC 2.4.1.152, 2.4.1.-). Catalysed by 4-galactosyl-N-acetylglucosaminide 3-alpha-L-fucosyltransferase: fut9a, 127517319; galactoside alpha-1,3-fucosyltransferase 4: 127495354.
  (Gal)4 (Glc)1 (GlcNAc)3 (LFuc)1 (Cer)1 => (Gal)4 (Glc)1 (GlcNAc)3 (LFuc)2 (Cer)1. GDP-L-fucose + G00084 <=> GDP + G00085 (R06222, EC 2.4.1.152, 2.4.1.-). Catalysed by 4-galactosyl-N-acetylglucosaminide 3-alpha-L-fucosyltransferase: fut9a, 127517319; galactoside alpha-1,3-fucosyltransferase 4: 127495354.
  (Gal)4 (Glc)1 (GlcNAc)3 (LFuc)2 (Cer)1 => (Gal)4 (Glc)1 (GlcNAc)3 (LFuc)3 (Cer)1. GDP-L-fucose + G00085 <=> GDP + G00086 (R06224, EC 2.4.1.152, 2.4.1.-). Catalysed by 4-galactosyl-N-acetylglucosaminide 3-alpha-L-fucosyltransferase: fut9a, 127517319; galactoside alpha-1,3-fucosyltransferase 4: 127495354.

[Modules complete in this genome]
  Glycosphingolipid biosynthesis, neolacto-series, LacCer => nLc4Cer (M00071)
